Organism: Sphingomonas spermidinifaciens. Proteins placed by automatic annotation (unreviewed entries).

Sub-pathway: 7,8-diaminononanoate from 8-amino-7-oxononanoate (SAM route)
Step 1 of 1: adenosylmethionine--8-amino-7-oxononanoate transaminase (EC 2.6.1.62). Genes: bioA (COC42_04190, A0A2A4B301)
  (8S)-8-amino-7-oxononanoate + S-adenosyl-L-methionine = S-adenosyl-4-methylsulfanyl-2-oxobutanoate + (7R,8S)-7,8-diammoniononanoate [RHEA:16861]

Sub-pathway: biotin from 7,8-diaminononanoate
Step 1 of 2: dethiobiotin synthase (EC 6.3.3.3). Genes: bioD (COC42_04185, A0A2A4B6I5)
  (7R,8S)-7,8-diammoniononanoate + CO2 + ATP = (4R,5S)-dethiobiotin + ADP + phosphate + 3 H(+) [RHEA:15805]
  (7R,8S)-8-amino-7-(carboxyamino)nonanoate + ATP = (4R,5S)-dethiobiotin + ADP + phosphate + H(+) [RHEA:63684]
Step 2 of 2: biotin synthase (EC 2.8.1.6). Genes: bioB (COC42_06835, A0A2A4B9M8)
  (4R,5S)-dethiobiotin + (sulfur carrier)-SH + 2 reduced [2Fe-2S]-[ferredoxin] + 2 S-adenosyl-L-methionine = (sulfur carrier)-H + biotin + 2 5'-deoxyadenosine + 2 L-methionine + 2 oxidized [2Fe-2S]-[ferredoxin] [RHEA:22060]

Pathway: biotin biosynthesis (cofactor biosynthesis) in Sphingomonas spermidinifaciens.
